# Phytohormone action > signalling peptides > CRP (cysteine-rich-peptide) category > GASA/GAST-peptide activity

Organism: Cucumis sativus
Source: MapMan bin assignment (MapMan store resource 536)

Phytohormone action > signalling peptides > CRP (cysteine-rich-peptide) category > GASA/GAST-peptide activity > GASA-precursor polypeptide (9):
csav3_1g008270 csav3_2g026300 csav3_2g029490 csav3_3g041480 csav3_3g042060 csav3_3g042990 csav3_3g045860 csav3_4g000520 csav3_6g043760

Identifier: 11.10.2.1
Parent bin: Phytohormone action > signalling peptides > CRP (cysteine-rich-peptide) category
Child terms with annotated genes: Phytohormone action > signalling peptides > CRP (cysteine-rich-peptide) category > GASA/GAST-peptide activity > GASA-precursor polypeptide (9)
